Organism: Pandoraea captiosa. Proteins placed by automatic annotation (unreviewed entries).

Sub-pathway: L-alanine and anthranilate from L-kynurenine
Step 1 of 1: kynureninase (EC 3.7.1.3). Genes: kynU (PCA31118_04460, A0A5E5AI60)
  L-kynurenine + H2O = anthranilate + L-alanine + H(+) [RHEA:16813]
  3-hydroxy-L-kynurenine + H2O = 3-hydroxyanthranilate + L-alanine + H(+) [RHEA:25143]

Pathway: L-kynurenine degradation (amino-acid degradation) in Pandoraea captiosa.
